Osmoregulated periplasmic glucan (OPG) biosynthesis in Hydrocarboniphaga daqingensis

Class: Glycan metabolism. Proteins placed by automatic annotation (unreviewed entries).

Other members. Genes: opgH (SAMN04488068_1893, A0A1M5NW38), opgG (SAMN04488068_1894, A0A1M5NW85), opgD (SAMN04488068_3143, A0A1M5RR57)
